UMP biosynthesis via salvage pathway in Rosistilla ulvae

Class: Pyrimidine metabolism. Proteins placed by automatic annotation (unreviewed entries).

Sub-pathway: UMP from uracil
Step 1 of 1: uracil phosphoribosyltransferase (EC 2.4.2.9). Genes: upp (EC9_22220, A0A517LZJ1)
  UMP + diphosphate = 5-phospho-alpha-D-ribose 1-diphosphate + uracil [RHEA:13017]
